Protein modification > phosphorylation > CMGC protein kinase superfamily > CDK protein kinase families > protein kinase (CDKE/CDK8)
Eucalyptus grandis, MapMan bin assignment (PLAZA 5.0)

Identifier: 18.4.3.1.5
Parent bin: Protein modification > phosphorylation > CMGC protein kinase superfamily > CDK protein kinase families

Genes assigned to this bin (1):
- LOC104415974 (cyclin-dependent kinase E-1)
